AGORA2 Natranaerovirga hydrolytica DSM 24176: Biotin metabolism
Organism: Natranaerovirga hydrolytica DSM 24176
3 reactions and 5 genes.
Reactions are grouped by the subsystem they have in other AGORA2 strains.

reaction | equation | compartment | EC | gene rule | PMID
adenosylmethionine-8-amino-7-oxononanoate transaminase | 8-Amino-7-oxononanoate + S-Adenosyl-L-methionine ⇌ S-Adenosyl-4-methylthio-2-oxobutanoate + 7,8-Diaminononanoate | cytoplasm | 2.6.1.62 | Natranaerovirga_hydrolytica_DSM_24176__.RAST.CDS.1298 | -
biotin-carboxyl-carrier-protein:carbon-dioxide ligase (ADP-forming) | Holocarboxylase (biotin covalent bound to Lys residue of apoC) + ATP + Bicarbonate → ADP + Carboxybiotin-carboxyl-carrier protein + H+ + phosphate | cytoplasm | - | Natranaerovirga_hydrolytica_DSM_24176__.RAST.CDS.2229 and Natranaerovirga_hydrolytica_DSM_24176__.RAST.CDS.2659 and unknown gene and Natranaerovirga_hydrolytica_DSM_24176__.RAST.CDS.2661 | -
Biotin synthase | S-Adenosyl-L-methionine + Dethiobiotin + Sulfur → Biotin + 5-Deoxyadenosine + H+ + L-methionine | cytoplasm | 2.8.1.6 | Natranaerovirga_hydrolytica_DSM_24176__.RAST.CDS.1565 | -